EMBL GEMs Catalinimonas alkaloidigena DSM 25186: NAD Metabolism
Organism: Catalinimonas alkaloidigena DSM 25186
3 reactions and 1 gene.
The model file names no subsystems; reactions are grouped by the subsystem or pathway that their identifiers have in BiGG, VMH, KEGG or MetaCyc, so a group may be only a fragment of its pathway.

1. Purine nucleoside phosphorylase (PNP), EC 2.4.2.1
   Phosphate + N Ribosylnicotinamide C11H15N2O5 <=> H+ + Nicotinamide + Alpha-D-Ribose 1-phosphate  (cytosol)
   Genes: WP_089685130.1

2. Nucleotide phosphatase (NP1), EC 2.4.2.1
   H+ + Nicotinate + Alpha-D-Ribose 1-phosphate => Phosphate + Nicotinate D-ribonucleoside  (cytosol)
   Genes: WP_089685130.1

3. Nicotinate D-ribonucleotide synthase (ATP) (NICRNS), EC 2.7.1.173
   ATP + Nicotinate D-ribonucleoside => ADP + H+ + Nicotinate D-ribonucleotide  (cytosol)